A KEGG organism pathway
Organism: Oceanirhabdus sp. W0125-5 (Prokaryotes > Bacteria > Clostridia > Oceanirhabdus)
Genes are placed on KEGG's reference pathway by orthology. The organism may not use every step.
Only part of this genome's gene assignments is listed here.

[Genes]
secA (OW730_07030): preprotein translocase subunit SecA [K03070; EC 7.4.2.8]
secD (OW730_12535): preprotein translocase subunit SecD [K03072]
secE (OW730_04255): preprotein translocase subunit SecE [K03073]
secF (OW730_12540): preprotein translocase subunit SecF [K03074]
secG (OW730_08665): preprotein translocase subunit SecG [K03075]
secY (OW730_04425): preprotein translocase subunit SecY [K03076]
ffh (OW730_13995): signal recognition particle subunit SRP54 [K03106; EC 3.6.5.4]
ftsY (OW730_13985): fused signal recognition particle receptor [K03110]
yajC (OW730_12515): preprotein translocase subunit YajC [K03210]
yidC (OW730_02130): YidC/Oxa1 family membrane protein insertase [K03217]

The pathway described above: Bacterial secretion system - Oceanirhabdus sp. W0125-5
KEGG pathway ocw03070
Class: Environmental Information Processing > Membrane transport
